UMP biosynthesis via de novo pathway in Pedobacter cryotolerans

Class: Pyrimidine metabolism. Proteins placed by automatic annotation (unreviewed entries).

Sub-pathway: (S)-dihydroorotate from bicarbonate
Step 1 of 3: carbamoyl-phosphate synthase (glutamine-hydrolyzing) (EC 6.3.5.5); glutaminase (EC 3.5.1.2). Genes: carA (FA045_18170, A0A4U1BVT5)
  hydrogencarbonate + L-glutamine + 2 ATP + H2O = carbamoyl phosphate + L-glutamate + 2 ADP + phosphate + 2 H(+) [RHEA:18633]
  L-glutamine + H2O = L-glutamate + NH4(+) [RHEA:15889]
Step 2 of 3: aspartate carbamoyltransferase (EC 2.1.3.2). Genes: pyrB (FA045_10110, A0A4U1C377)
  carbamoyl phosphate + L-aspartate = N-carbamoyl-L-aspartate + phosphate + H(+) [RHEA:20013]

Sub-pathway: orotate from (S)-dihydroorotate (quinone route)
Step 1 of 1: dihydroorotate dehydrogenase (quinone) (EC 1.3.5.2). Genes: pyrD (FA045_10535, A0A4V5NXW3)
  (S)-dihydroorotate + a quinone = orotate + a quinol [RHEA:30187]

Sub-pathway: UMP from orotate
Step 1 of 2: orotate phosphoribosyltransferase (EC 2.4.2.10). Genes: pyrE (FA045_08705, A0A4U1C5Q4)
  orotidine 5'-phosphate + diphosphate = orotate + 5-phospho-alpha-D-ribose 1-diphosphate [RHEA:10380]
Step 2 of 2: orotidine-5'-phosphate decarboxylase (EC 4.1.1.23). Genes: pyrF (FA045_08180, A0A4V5NY61)
  orotidine 5'-phosphate + H(+) = UMP + CO2 [RHEA:11596]
